Organism: Clostridium thermosuccinogenes. Proteins placed by automatic annotation (unreviewed entries).

Sub-pathway: GDP-L-fucose from GDP-alpha-D-mannose
Step 2 of 2: GDP-L-fucose synthase (EC 1.1.1.271). Genes: fcl (CDQ84_13765, A0A2K2FEN7)
  GDP-beta-L-fucose + NADP(+) = GDP-4-dehydro-alpha-D-rhamnose + NADPH + H(+) [RHEA:18885]

Pathway: GDP-L-fucose biosynthesis via de novo pathway (nucleotide-sugar biosynthesis) in Clostridium thermosuccinogenes.
